Cysteine and methionine metabolism - Streptomyces flavofungini
KEGG pathway sfp00270
Organism: Streptomyces flavofungini (Prokaryotes > Bacteria > Actinomycetota > Streptomyces)
Derived from the reference map by orthology, which does not show that the pathway is active here.
Class: Metabolism > Amino acid metabolism

Cysteine and methionine are sulfur-containing amino acids. Cysteine is synthesized from serine through different pathways in different organism groups. In bacteria and plants, cysteine is converted from serine (via acetylserine) by transfer of hydrogen sulfide. In animals, methionine-derived homocysteine is used as sulfur source and its condensation product with serine (cystathionine) is converted to cysteine. Cysteine is metabolized to pyruvate in multiple routes. Methionine is an essential amino acid, which animals cannot synthesize. In bacteria and plants, methionine is synthesized from aspartate. S-Adenosylmethionine (SAM), synthesized from methionine and ATP, is a methyl group donor in many important transfer reactions including DNA methylation for regulation of gene expression. SAM may also be used to regenerate methionine in the methionine salvage pathway.

Methionine degradation (module M00035, complete in this genome)
1. L-Methionine => S-Adenosyl-L-methionine. Orthophosphate + Diphosphate + S-Adenosyl-L-methionine <=> ATP + L-Methionine + H2O (R00177, EC 2.5.1.6). Catalysed by S-adenosylmethionine synthetase: metK (QUY26_11375), QUY26_17375, metK (QUY26_33745).
2. S-Adenosyl-L-methionine => S-Adenosyl-L-homocysteine. S-Adenosyl-L-methionine + DNA cytosine <=> S-Adenosyl-L-homocysteine + 5-Methylcytosine in DNA (R04858, EC 2.1.1.37). Catalysed by DNA (cytosine-5)-methyltransferase 1: QUY26_24945, QUY26_24950, QUY26_27480.
3. S-Adenosyl-L-homocysteine => L-Homocysteine. S-Adenosyl-L-homocysteine + H2O <=> Adenosine + L-Homocysteine (R00192, EC 3.13.2.1). Catalysed by adenosylhomocysteinase: ahcY (QUY26_24095), QUY26_28970.
4. L-Serine + L-Homocysteine => L-Cystathionine. L-Serine + L-Homocysteine <=> L-Cystathionine + H2O (R01290, EC 4.2.1.22). Catalysed by cystathionine beta-synthase: QUY26_23730.

Methionine biosynthesis, aspartate => homoserine => methionine (module M00017, partly present)
1. L-Aspartate => 4-Phospho-L-aspartate. ATP + L-Aspartate <=> ADP + 4-Phospho-L-aspartate (R00480, EC 2.7.2.4). Catalysed by aspartate kinase: QUY26_18035.
2. 4-Phospho-L-aspartate => L-Aspartate 4-semialdehyde. L-Aspartate 4-semialdehyde + Orthophosphate + NADP+ <=> 4-Phospho-L-aspartate + NADPH + H+ (R02291, EC 1.2.1.11). Catalysed by aspartate-semialdehyde dehydrogenase: QUY26_18030, QUY26_26070.
3. L-Aspartate 4-semialdehyde <=> L-Homoserine. L-Homoserine + NAD+ <=> L-Aspartate 4-semialdehyde + NADH + H+ (R01773, EC 1.1.1.3). Catalysed by homoserine dehydrogenase: QUY26_11970. Alternatively: L-Homoserine + NADP+ <=> L-Aspartate 4-semialdehyde + NADPH + H+ (R01775, EC 1.1.1.3). Catalysed by homoserine dehydrogenase: QUY26_11970.
4. L-Homoserine <=> O-Succinyl-L-homoserine. Reaction R01777. No gene is listed for this step.
5. O-Succinyl-L-homoserine => L-Cystathionine. O-Succinyl-L-homoserine + L-Cysteine <=> L-Cystathionine + Succinate (R03260, EC 2.5.1.48). Catalysed by cystathionine gamma-synthase: QUY26_13965.
6. From the product of step 3: L-Homoserine => O-Phospho-L-homoserine. ATP + L-Homoserine <=> ADP + O-Phospho-L-homoserine (R01771, EC 2.7.1.39). Catalysed by homoserine kinase: thrB (QUY26_11960).
7. O-Phospho-L-homoserine => L-Cystathionine. Reaction R13363. No gene is listed for this step.
8. L-Cystathionine => L-Homocysteine. L-Cystathionine + H2O <=> L-Homocysteine + Ammonia + Pyruvate (R01286, EC 4.4.1.13). Catalysed by cysteine-S-conjugate beta-lyase: QUY26_18230.
9. L-Homocysteine => L-Methionine. 5-Methyltetrahydrofolate + L-Homocysteine <=> Tetrahydrofolate + L-Methionine (R00946, EC 2.1.1.13). Catalysed by 5-methyltetrahydrofolate--homocysteine methyltransferase: metH (QUY26_32460). Alternatively: 5-Methyltetrahydropteroyltri-L-glutamate + L-Homocysteine <=> Tetrahydropteroyltri-L-glutamate + L-Methionine (R04405, EC 2.1.1.14). Catalysed by 5-methyltetrahydropteroyltriglutamate--homocysteine methyltransferase: metE (QUY26_39030).

Further reactions
- S-Adenosylmethioninamine => 5'-Methylthioadenosine. S-Adenosylmethioninamine + Putrescine <=> 5'-Methylthioadenosine + Spermidine (R01920, EC 2.5.1.16). Catalysed by spermidine synthase: QUY26_18255.
- 5'-Methylthioadenosine => S-Methyl-5-thio-D-ribose 1-phosphate. 5'-Methylthioadenosine + Orthophosphate <=> Adenine + S-Methyl-5-thio-D-ribose 1-phosphate (R01402, EC 2.4.2.28). Catalysed by 5'-methylthioadenosine phosphorylase: QUY26_23135; purine-nucleoside/S-methyl-5'-thioadenosine phosphorylase / adenosine deaminase: pgeF (QUY26_29735).
- S-Methyl-5-thio-D-ribose 1-phosphate <=> S-Methyl-5-thio-D-ribulose 1-phosphate (R04420, EC 5.3.1.23). Catalysed by methylthioribose-1-phosphate isomerase: mtnA (QUY26_24155).
- L-Cystathionine <=> L-Cysteine. L-Cystathionine + H2O <=> L-Cysteine + Ammonia + 2-Oxobutanoate (R01001, EC 4.4.1.1). Catalysed by cystathionine gamma-lyase: QUY26_19825.
- O-Acetyl-L-serine + Hydrogen sulfide => L-Cysteine. O-Acetyl-L-serine + Hydrogen sulfide <=> L-Cysteine + Acetate (R00897, EC 2.5.1.47). Catalysed by cysteine synthase: QUY26_36250.
- 5'-Methylthioadenosine => 5'-S-Methyl-5'-thioinosine. 5'-Methylthioadenosine + H2O <=> 5'-S-Methyl-5'-thioinosine + Ammonia (R09660, EC 3.5.4.31). Catalysed by 5-methylthioadenosine/S-adenosylhomocysteine deaminase: QUY26_00480, QUY26_30380, QUY26_32425.
- L-Homocysteine => L-Methionine. S-Methyl-L-methionine + L-Homocysteine <=> 2 L-Methionine (R11063, EC 2.1.1.10). Catalysed by homocysteine S-methyltransferase: mmuM (QUY26_01855).
- S-Inosyl-L-homocysteine => S-Adenosyl-L-homocysteine. S-Adenosyl-L-homocysteine + H2O <=> S-Inosyl-L-homocysteine + Ammonia (R00193, EC 3.5.4.28). Catalysed by 5-methylthioadenosine/S-adenosylhomocysteine deaminase: QUY26_00480, QUY26_30380, QUY26_32425.
- O-Acetyl-L-homoserine => L-Homocysteine. O-Acetyl-L-homoserine + Thiosulfate + Thioredoxin + H+ <=> L-Homocysteine + Sulfite + Thioredoxin disulfide + Acetate (R02026). Catalysed by cystathionine gamma-synthase: QUY26_13965.
- O-Acetyl-L-homoserine => L-Cystathionine. O-Acetyl-L-homoserine + L-Cysteine <=> L-Cystathionine + Acetate (R03217, EC 2.5.1.48). Catalysed by cystathionine gamma-synthase: QUY26_13965.
- O-Succinyl-L-homoserine => 2-Oxobutanoate. O-Succinyl-L-homoserine + H2O <=> 2-Oxobutanoate + Succinate + Ammonia (R00999, EC 2.5.1.48). Catalysed by cystathionine gamma-synthase: QUY26_13965.
- 2-Oxobutanoate <=> (S)-2-Aminobutanoate. (S)-2-Aminobutanoate + 2-Oxoglutarate <=> 2-Oxobutanoate + L-Glutamate (R10991, EC 2.6.1.42). Catalysed by branched-chain amino acid aminotransferase: QUY26_00125, QUY26_01030, QUY26_05490, QUY26_10795, QUY26_33370.
- (S)-2-Aminobutanoate => gamma-L-Glutamyl-L-2-aminobutyrate. ATP + L-Glutamate + (S)-2-Aminobutanoate <=> ADP + Orthophosphate + gamma-L-Glutamyl-L-2-aminobutyrate (R10993, EC 6.3.2.2). Catalysed by glutamate---cysteine ligase: egtA (QUY26_04210).
- O-Succinyl-L-homoserine => L-Homocysteine. O-Succinyl-L-homoserine + Hydrogen sulfide <=> L-Homocysteine + Succinate (R01288, EC 2.5.1.48). Catalysed by cystathionine gamma-synthase: QUY26_13965.
- L-Cysteine <=> Pyruvate. L-Cysteine + H2O <=> Hydrogen sulfide + Pyruvate + Ammonia (R00782, EC 4.4.1.1, 4.4.1.13, 4.4.1.28). Catalysed by cystathionine gamma-lyase: QUY26_19825; cysteine-S-conjugate beta-lyase: QUY26_18230; L-cysteine desulfidase: QUY26_36250.
- 3-Sulfino-L-alanine => 3-Sulfinylpyruvate. 3-Sulfino-L-alanine + 2-Oxoglutarate <=> 3-Sulfinylpyruvate + L-Glutamate (R02619, EC 2.6.1.1). Catalysed by aspartate aminotransferase: QUY26_15555.
- Mercaptopyruvate => Pyruvate. Mercaptopyruvate + Thioredoxin <=> Hydrogen sulfide + Pyruvate + Thioredoxin disulfide (R03105, EC 2.8.1.2). Catalysed by thiosulfate/3-mercaptopyruvate sulfurtransferase: QUY26_09175, QUY26_21350.
- L-Cysteine <=> Mercaptopyruvate. L-Cysteine + 2-Oxoglutarate <=> Mercaptopyruvate + Glutamate (R00896, EC 2.6.1.1). Catalysed by aspartate aminotransferase: QUY26_15555.
- L-Cysteate <=> 3-Sulfopyruvate. L-Cysteate + 2-Oxoglutarate <=> 3-Sulfopyruvate + L-Glutamate (R02433, EC 2.6.1.1). Catalysed by aspartate aminotransferase: QUY26_15555.
- L-Cystine => Thiocysteine. L-Cystine + H2O <=> Pyruvate + Ammonia + Thiocysteine (R02408, EC 4.4.1.1, 4.4.1.13). Catalysed by cystathionine gamma-lyase: QUY26_19825; cysteine-S-conjugate beta-lyase: QUY26_18230.
- L-Serine => Dehydroalanine. L-Serine <=> Dehydroalanine + H2O (R00590, EC 4.3.1.17). Catalysed by L-serine dehydratase: QUY26_11160.
- O-Phospho-L-serine <=> 3-Phosphonooxypyruvate. O-Phospho-L-serine + 2-Oxoglutarate <=> 3-Phosphonooxypyruvate + L-Glutamate (R04173, EC 2.6.1.52). Catalysed by phosphoserine aminotransferase: serC (QUY26_22280).
- 3-Phosphonooxypyruvate <=> 3-Phospho-D-glycerate. 3-Phospho-D-glycerate + NAD+ <=> 3-Phosphonooxypyruvate + NADH + H+ (R01513, EC 1.1.1.95). Catalysed by D-3-phosphoglycerate dehydrogenase / 2-oxoglutarate reductase: QUY26_03300, serA (QUY26_10895).
- O-Phospho-L-serine => L-Cysteine. O-Phospho-L-serine + Hydrogen sulfide <=> L-Cysteine + Orthophosphate (R07274, EC 2.5.1.47). Catalysed by cysteine synthase: QUY26_36250.
- O-Phospho-L-serine => S-Sulfo-L-cysteine. O-Phospho-L-serine + Thiosulfate <=> S-Sulfo-L-cysteine + Orthophosphate (R12092, EC 2.8.5.1). Catalysed by S-sulfo-L-cysteine synthase (3-phospho-L-serine-dependent): QUY26_20945.
- (2R)-3-Sulfolactate <=> 3-Sulfopyruvate. (2R)-3-Sulfolactate + NAD+ <=> 3-Sulfopyruvate + NADH + H+ (R07136, EC 1.1.1.37). Catalysed by malate dehydrogenase: QUY26_14855.

Compounds on the reference map, across all species
S-Adenosyl-L-methionine; S-Adenosyl-L-homocysteine; Pyruvate; L-Alanine; L-Aspartate; Glutathione; Sulfate; L-Serine; L-Methionine; Sulfite; L-Cysteine; 2-Oxobutanoate; L-Homocysteine; 5'-Methylthioadenosine; 3-Phospho-D-glycerate; L-Homoserine; Hydrogen sulfide; Methanethiol; L-Aspartate 4-semialdehyde; L-Cystine; L-Cysteate; 3-Sulfino-L-alanine; D-Cysteine; Mercaptopyruvate; O-Acetyl-L-serine; O-Phospho-L-serine; O-Acetyl-L-homoserine; O-Phospho-L-homoserine; O-Succinyl-L-homoserine; S-Adenosylmethioninamine; 4-Methylthio-2-oxobutanoic acid; 1-Aminocyclopropane-1-carboxylate; L-Homocystine; Thiocysteine; Dehydroalanine; L-Cystathionine; (S)-2-Aminobutanoate; L-Methionine S-oxide; 4-Phospho-L-aspartate; 5-Methylthio-D-ribose; N-Formylmethionine; 3-Phosphonooxypyruvate; S-Inosyl-L-homocysteine; S-Ribosyl-L-homocysteine; S-Methyl-5-thio-D-ribose 1-phosphate; S-Methyl-5-thio-D-ribulose 1-phosphate; Nicotianamine; Aminoacyl-L-methionine; S-Glutathionyl-L-cysteine; 3-Sulfinylpyruvate; 3-Sulfopyruvate; 3-Mercaptolactate; S-Sulfo-L-cysteine; Ethylene; 3-(Methylthio)propanoate; Sulfur dioxide; 1-Deoxy-D-xylulose 5-phosphate; HSO3-; (S)-3-Sulfolactate; (2R)-3-Sulfolactate; 1,2-Dihydroxy-5-(methylthio)pent-1-en-3-one; 2,3-Diketo-5-methylthiopentyl-1-phosphate; 2-Hydroxy-3-keto-5-methylthiopentenyl-1-phosphate; N-Acyl-L-homoserine lactone; 5'-S-Methyl-5'-thioinosine; gamma-L-Glutamyl-L-2-aminobutyrate; Ophthalmate; S-Methyl-1-thio-D-xylulose 5-phosphate

Modules complete in this genome
- Methionine degradation (M00035)
- Cysteine biosynthesis, homocysteine + serine => cysteine (M00338)

Related pathways
- Glycolysis / Gluconeogenesis; Alanine, aspartate and glutamate metabolism; Glycine, serine and threonine metabolism; Valine, leucine and isoleucine biosynthesis; Taurine and hypotaurine metabolism; Glutathione metabolism; Pyruvate metabolism; Propanoate metabolism; Pantothenate and CoA biosynthesis; Terpenoid backbone biosynthesis; Sulfur metabolism
